AGORA2 Blautia hydrogenotrophica ERR1022315: Pyrimidine synthesis
Organism: Blautia hydrogenotrophica ERR1022315
12 reactions and 22 genes.

- 2 ATP + L-glutamine + H2O + Bicarbonate -> 2 ADP + Carbamoyl phosphate + L-glutamate + 2 H+ + phosphate in the cytosol. Carbamoyl-Phosphate Synthase (Glutamine-Hydrolysing) (EC 6.3.5.5), encoded by ERR1022315.contigs.RAST.CDS.1604 and (ERR1022315.contigs.RAST.CDS.1605 or ERR1022315.contigs.RAST.CDS.2666 or ERR1022315.contigs.RAST.CDS.2665).
- L-aspartate + Carbamoyl phosphate -> N-Carbamoyl-L-aspartate + H+ + phosphate in the cytosol. aspartate carbamoyltransferase (EC 2.1.3.2), encoded by ERR1022315.contigs.RAST.CDS.3293 or ERR1022315.contigs.RAST.CDS.3294.
- (S)-dihydroorotate + H2O <-> N-Carbamoyl-L-aspartate + H+ in the cytosol. Dihydroorotase (EC 3.5.2.3), encoded by ERR1022315.contigs.RAST.CDS.3105 or ERR1022315.contigs.RAST.CDS.2702.
- ATP + L-glutamine + H2O + UTP -> ADP + CTP + L-glutamate + 2 H+ + phosphate in the cytosol. CTP Synthase (Glutamine) (EC 6.3.4.2), encoded by ERR1022315.contigs.RAST.CDS.3305 or ERR1022315.contigs.RAST.CDS.2594.
- (S)-dihydroorotate + Ubiquinone-8 -> Orotate + Ubiquinol-8 in the cytosol. dihydoorotic acid dehydrogenase (quinone8) (EC 1.3.5.2), encoded by ERR1022315.contigs.RAST.CDS.3107 and ERR1022315.contigs.RAST.CDS.3108.
- Orotate + 5-Phospho-alpha-D-ribose 1-diphosphate -> Orotidine 5-phosphate + Diphosphate in the cytosol. Orotidine-5-phosphate pyrophosphate phosphoribosyltransferase (EC 2.4.2.10), encoded by ERR1022315.contigs.RAST.CDS.3110.
- H+ + Orotidine 5-phosphate -> CO2 + UMP in the cytosol. Orotidine-5-Phosphate Decarboxylase (EC 4.1.1.23), encoded by ERR1022315.contigs.RAST.CDS.3106.
- (S)-dihydroorotate + Menaquinone 8 -> Menaquinol 8 + Orotate in the cytosol. dihydroorotic acid (menaquinone-8) (EC 1.3.5.2), encoded by ERR1022315.contigs.RAST.CDS.3108 and ERR1022315.contigs.RAST.CDS.3107.
- ATP + Uridine -> ADP + H+ + UMP in the cytosol. Uridine Kinase (ATP:Uridine) (EC 2.7.1.213, 2.7.1.48), encoded by ERR1022315.contigs.RAST.CDS.1182.
- GTP + Uridine -> GDP + H+ + UMP in the cytosol. uridine kinase (GTP:Uridine) (EC 2.7.1.48), encoded by ERR1022315.contigs.RAST.CDS.1182.
- ITP(3-) + Uridine -> H+ + IDP(3-) + UMP in the cytosol. uridine kinase (ITP:Uridine) (EC 2.7.1.48), encoded by ERR1022315.contigs.RAST.CDS.1182.
- alpha-D-Ribose 5-phosphate + uracil <-> H2O + Pseudouridine 5-phosphate in the cytosol. yUMP synthetase (EC 4.2.1.70), encoded by (ERR1022315.contigs.RAST.CDS.3268 and ERR1022315.contigs.RAST.CDS.1063) or (unknown gene and ERR1022315.contigs.RAST.CDS.2382 and (ERR1022315.contigs.RAST.CDS.2603 or ERR1022315.contigs.RAST.CDS.156 or ERR1022315.contigs.RAST.CDS.2828) and ERR1022315.contigs.RAST.CDS.1228 and unknown genes.